A KEGG organism pathway
Organism: Cohnella candida (Prokaryotes > Bacteria > Bacilli > Cohnella)
Derived from the reference map by orthology, which does not show that the pathway is active here.

[Genes]
nth (EAV92_08790): endonuclease III [K10773; EC 3.2.2.-, 4.2.99.18]
EAV92_04210: uracil-DNA glycosylase [K03648; EC 3.2.2.27]
mutY (EAV92_23765): A/G-specific adenine glycosylase [K03575; EC 3.2.2.31]
EAV92_18375: DNA-3-methyladenine glycosylase [K03652; EC 3.2.2.21]
mutM (EAV92_02250): DNA-formamidopyrimidine glycosylase [K10563; EC 3.2.2.23, 4.2.99.18]
EAV92_05855: DNA-3-methyladenine glycosylase 2 family protein [K01247; EC 3.2.2.21]
EAV92_08290: DNA-3-methyladenine glycosylase 2 family protein [K01247; EC 3.2.2.21]
EAV92_02825: DNA-3-methyladenine glycosylase I [K01246; EC 3.2.2.20]
xth (EAV92_21245): exodeoxyribonuclease III [K01142; EC 3.1.11.2]
EAV92_08435: deoxyribonuclease IV [K01151; EC 3.1.21.2]
EAV92_14435: deoxyribonuclease IV [K01151; EC 3.1.21.2]
polA (EAV92_02245): DNA polymerase I [K02335; EC 2.7.7.7]
recJ (EAV92_11720): single-stranded-DNA-specific exonuclease RecJ [K07462; EC 3.1.-.-]
ligA (EAV92_16875): NAD-dependent DNA ligase LigA [K01972; EC 6.5.1.2]

This pathway is Base excision repair - Cohnella candida.
KEGG pathway coh03410
Class: Genetic Information Processing > Replication and repair
